Pyridoxal 5'-phosphate salvage in Phaeovibrio sulfidiphilus

Class: Cofactor metabolism. Proteins placed by automatic annotation (unreviewed entries).

Sub-pathway: pyridoxal 5'-phosphate from pyridoxine 5'-phosphate
Step 1 of 1: pyridoxal 5'-phosphate synthase (EC 1.4.3.5). Genes: pdxH (IHV25_06380, A0A8J6YMB2)
  pyridoxine 5'-phosphate + O2 = pyridoxal 5'-phosphate + H2O2 [RHEA:15149]
  pyridoxamine 5'-phosphate + O2 + H2O = pyridoxal 5'-phosphate + H2O2 + NH4(+) [RHEA:15817]
